MapMan bin: Protein degradation > peptidase families > metallopeptidase activities > aminopeptidase activities > M17 leucyl aminopeptidase (LAP)
Species: Cyanidioschyzon merolae
Database: MapMan bin assignment (Mercator4 X4, Ensembl Plants 39)
Identifier: 19.5.5.6.3
Parent bin: Protein degradation > peptidase families > metallopeptidase activities > aminopeptidase activities

Genes assigned to this bin (2):
- CYME_CMH153C (probable leucine aminopeptidase)
- CYME_CMI185C (probable leucine aminopeptidase)
